CTP biosynthesis via de novo pathway in Nocardioides albus

Class: Pyrimidine metabolism. Proteins placed by automatic annotation (unreviewed entries).

Sub-pathway: UDP from UMP (UMPK route)
Step 1 of 1: UMP kinase (EC 2.7.4.22). Genes: pyrH (FHS12_002963, A0A7W5F9F5)
  UMP + ATP = UDP + ADP [RHEA:24400]

Sub-pathway: CTP from UDP
Step 2 of 2: CTP synthase (glutamine hydrolyzing) (EC 6.3.4.2). Genes: FHS12_004883 (A0A7W5A8Z5), FHS12_000159 (A0A7W5F6S7)
  UTP + L-glutamine + ATP + H2O = CTP + L-glutamate + ADP + phosphate + 2 H(+) [RHEA:26426]
